Organism: Phenylobacterium parvum. Proteins placed by automatic annotation (unreviewed entries).

Sub-pathway: (R)-lactate from methylglyoxal
Step 2 of 2: hydroxyacylglutathione hydrolase (EC 3.1.2.6). Genes: gloB (HYN04_11750, A0A2Z3HYF0)
  an S-(2-hydroxyacyl)glutathione + H2O = a 2-hydroxy carboxylate + glutathione + H(+) [RHEA:21864]

Pathway: methylglyoxal degradation (secondary metabolite metabolism) in Phenylobacterium parvum.
